Pathway: Tryptophan metabolism - Shewanella carassii
KEGG pathway scaa00380
Organism: Shewanella carassii (Prokaryotes > Bacteria > other Gammaproteobacteria > Shewanella)
Genes are placed on KEGG's reference pathway by orthology. The organism may not use every step.
Only part of this genome's gene assignments is listed here.
Class: Metabolism > Amino acid metabolism

Reactions:
L-Tryptophan => L-Formylkynurenine. L-Tryptophan + Oxygen <=> L-Formylkynurenine (R00678, EC 1.13.11.11). Catalysed by tryptophan 2,3-dioxygenase: kynA (TUM17387_27830).
3-Hydroxy-L-kynurenine => 3-Hydroxyanthranilate. 3-Hydroxy-L-kynurenine + H2O <=> 3-Hydroxyanthranilate + L-Alanine (R02668, EC 3.7.1.3). Catalysed by kynureninase: kynU (TUM17387_27820).
3-Hydroxyanthranilate => Cinnavalininate. 2 3-Hydroxyanthranilate + 4 Oxygen <=> Cinnavalininate + 2 Superoxide + 2 Hydrogen peroxide + 2 H+ (R02670, EC 1.11.1.21, 1.11.1.6). Catalysed by catalase: TUM17387_06620, katB (TUM17387_08320); catalase-peroxidase: katG2 (TUM17387_26550).
L-Formylkynurenine => Formylanthranilate. L-Formylkynurenine + H2O <=> Formylanthranilate + L-Alanine (R03936, EC 3.7.1.3). Catalysed by kynureninase: kynU.
L-Kynurenine => Anthranilate. L-Kynurenine + H2O <=> Anthranilate + L-Alanine (R00987, EC 3.7.1.3). Catalysed by kynureninase: kynU.
2-Oxoadipate => Glutaryl-CoA. 2-Oxoadipate + CoA + NAD+ <=> Glutaryl-CoA + CO2 + NADH + H+ (R01933, EC 1.2.1.-). Catalysed by dihydrolipoyl dehydrogenase: lpdA (TUM17387_03870); 2-oxoglutarate dehydrogenase E2 component (dihydrolipoamide succinyltransferase): sucB (TUM17387_15600).
Glutaryl-CoA => Crotonoyl-CoA. Glutaryl-CoA + Electron-transferring flavoprotein <=> Crotonoyl-CoA + Reduced electron-transferring flavoprotein + CO2 (R02488, EC 1.3.8.6). Catalysed by glutaryl-CoA dehydrogenase: TUM17387_09500.
Crotonoyl-CoA => (S)-3-Hydroxybutanoyl-CoA. (S)-3-Hydroxybutanoyl-CoA <=> Crotonoyl-CoA + H2O (R03026, EC 4.2.1.17). Catalysed by 3-hydroxyacyl-CoA dehydrogenase / enoyl-CoA hydratase / 3-hydroxybutyryl-CoA epimerase: fadJ (TUM17387_24300); 3-hydroxyacyl-CoA dehydrogenase / enoyl-CoA hydratase / 3-hydroxybutyryl-CoA epimerase / enoyl-CoA isomerase: fadB (TUM17387_00140).
(S)-3-Hydroxybutanoyl-CoA => Acetoacetyl-CoA. (S)-3-Hydroxybutanoyl-CoA + NAD+ <=> Acetoacetyl-CoA + NADH + H+ (R01975, EC 1.1.1.35). Catalysed by 3-hydroxyacyl-CoA dehydrogenase / enoyl-CoA hydratase / 3-hydroxybutyryl-CoA epimerase: fadJ; 3-hydroxyacyl-CoA dehydrogenase / enoyl-CoA hydratase / 3-hydroxybutyryl-CoA epimerase / enoyl-CoA isomerase: fadB.
Acetoacetyl-CoA => Acetyl-CoA. 2 Acetyl-CoA <=> CoA + Acetoacetyl-CoA (R00238, EC 2.3.1.9). Catalysed by acetyl-CoA C-acetyltransferase: ivdA (TUM17387_25900).
